Organism: Tripterygium wilfordii
Source: MapMan bin assignment (PLAZA 5.0)

Genes assigned to this bin (7):
TWI59G1114, TWI18G0187, TWI75G0090, TWI81G0351, TWI60G1691, TWI59G0360, TWI14G1247

MapMan bin: Photosynthesis > photorespiration > hydroxypyruvate reductase activities > non-peroxisomal hydroxypyruvate reductase (HPR)
Identifier: 1.3.6.2
Parent bin: Photosynthesis > photorespiration > hydroxypyruvate reductase activities
